L-isoleucine biosynthesis in Pseudomonas kielensis

Class: Amino-acid biosynthesis. Proteins placed by automatic annotation (unreviewed entries).

Sub-pathway: 2-oxobutanoate from L-threonine
Step 1 of 1: threonine ammonia-lyase (EC 4.3.1.19). Genes: ilvA (H7995_04265, A0A7X1GCM0), ilvA (H7995_04995, A0A7X1KWE6)
  L-threonine = 2-oxobutanoate + NH4(+) [RHEA:22108]

Sub-pathway: L-isoleucine from 2-oxobutanoate
Step 1 of 4: acetolactate synthase (EC 2.2.1.6). Genes: H7995_20075 (A0A7X1GGT3), ilvN (H7995_20070, A0A7X1GH51)
  2 pyruvate + H(+) = (2S)-2-acetolactate + CO2 [RHEA:25249]
Step 2 of 4: ketol-acid reductoisomerase (NADP(+)) (EC 1.1.1.86); ketol-acid reductoisomerase [NAD(P)(+)] (EC 1.1.1.383). Genes: ilvC (H7995_20065, A0A7X1GGQ8)
  (2R)-2,3-dihydroxy-3-methylbutanoate + NADP(+) = (2S)-2-acetolactate + NADPH + H(+) [RHEA:22068]
  (2R,3R)-2,3-dihydroxy-3-methylpentanoate + NADP(+) = (S)-2-ethyl-2-hydroxy-3-oxobutanoate + NADPH + H(+) [RHEA:13493]
Step 3 of 4: dihydroxy-acid dehydratase (EC 4.2.1.9). Genes: ilvD (H7995_05105, A0A7X1GB53)
  (2R,3R)-2,3-dihydroxy-3-methylpentanoate = (S)-3-methyl-2-oxopentanoate + H2O [RHEA:27694]
  (2R)-2,3-dihydroxy-3-methylbutanoate = 3-methyl-2-oxobutanoate + H2O [RHEA:24809]
Step 4 of 4: branched-chain-amino-acid transaminase (EC 2.6.1.42). Genes: H7995_02310 (A0A7X1KVX9)
  L-isoleucine + 2-oxoglutarate = (S)-3-methyl-2-oxopentanoate + L-glutamate [RHEA:24801]
  L-valine + 2-oxoglutarate = 3-methyl-2-oxobutanoate + L-glutamate [RHEA:24813]
  L-leucine + 2-oxoglutarate = 4-methyl-2-oxopentanoate + L-glutamate [RHEA:18321]
